Propanoate Metabolism (SMP0443976)

Organism: Escherichia coli SE15
Category: Metabolite Pathway / Metabolic
Propagated by homology from SMP0000957

Reactions among these elements
1.  (2Z)-2-aminobut-2-enoate => 2-iminobutanoate
2. 2-iminobutanoate + Water + Hydrogen Ion => Ammonium + 2-Ketobutyric acid

Compounds and other labels in the diagram
 (2Z)-2-aminobut-2-enoate; 2-iminobutanoate; 2-Ketobutyric acid; 2-Methylcitric acid; Adenosine diphosphate; Adenosine monophosphate; Adenosine triphosphate; Ammonium; Carbon dioxide; cis-2-Methylaconitate; Coenzyme A; Formic acid; Hydrogen Ion; L-Threonine; Methylisocitric acid; Methylmalonyl-CoA; Oxalacetic acid; Phosphate; propanoyl phosphate; Propionic acid; Propionyl-CoA; Pyrophosphate; Pyruvic acid; Succinic acid; Succinyl-CoA; Water

Summary
Starting from L-threonine, this compound is deaminated through a threonine deaminase resulting in a hydrogen ion, a water molecule and a (2z)-2-aminobut-2-enoate. The latter compound then isomerizes to a 2-iminobutanoate, This compound then reacts spontaneously with hydrogen ion and a water molecule resulting in a ammonium and a 2-Ketobutyric acid. The latter compound interacts with CoA through a pyruvate formate-lyase / 2-ketobutyrate formate-lyase resulting in a formic acid and a propionyl-CoA. Propionyl-CoA can then be processed either into a 2-methylcitric acid or into a propanoyl phosphate. Propionyl-CoA interacts with oxalacetic acid and a water molecule through a 2-methylcitrate synthase resulting in a hydrogen ion, a CoA and a 2-Methylcitric acid.The latter compound is dehydrated through a 2-methylcitrate dehydratase resulting in a water molecule and cis-2-methylaconitate. The latter compound is then dehydrated by a bifunctional aconitate hydratase 2 and 2-methylisocitrate dehydratase resulting in a water molecule and methylisocitric acid. The latter compound is then processed by 2-methylisocitrate lyase resulting in a release of succinic acid and pyruvic acid. Succinic acid can then interact with a propionyl-CoA through a propionyl-CoA:succinate CoA transferase resulting in a propionic acid and a succinyl CoA. Succinyl-CoA is then isomerized through a methylmalonyl-CoA mutase resulting in a methylmalonyl-CoA. This compound is then decarboxylated through a methylmalonyl-CoA decarboxylase resulting in a release of Carbon dioxide and Propionyl-CoA. Propionyl-CoA interacts with a phosphate through a phosphate acetyltransferase / phosphate propionyltransferase resulting in a CoA and a propanoyl phosphate. Propionyl-CoA can react with a phosphate through a phosphate acetyltransferase / phosphate propionyltransferase resulting in a CoA and a propanoyl phosphate. The latter compound is then dephosphorylated through a ADP driven acetate kinase/propionate kinase protein complex resulting in an ATP and Propionic acid. Propionic acid can be processed by a reaction with CoA through a ATP-driven propionyl-CoA synthetase resulting in a pyrophosphate, an AMP and a propionyl-CoA.

References
PMID 2473940, PMID 3315862, PMID 3550695, PMID 18245285